Organism: Chitinophaga eiseniae. Proteins placed by automatic annotation (unreviewed entries).

Sub-pathway: 2-dehydro-3-deoxy-D-gluconate from pectin
Step 4 of 5: 5-dehydro-4-deoxy-D-glucuronate isomerase (EC 5.3.1.17). Genes: kduI (SAMN04488128_102139, A0A1T4Q2M6), kduI (HGH91_16575, A0A847SQP4)
  5-dehydro-4-deoxy-D-glucuronate = 3-deoxy-D-glycero-2,5-hexodiulosonate [RHEA:23896]

Pathway: pectin degradation (glycan metabolism) in Chitinophaga eiseniae.
